Amino Sugar and Nucleotide Sugar Metabolism II (PW452544)

Organism: Bacteroides oleiciplenus YIT 12058
Category: Metabolic
Propagated by homology from PW000887

Description:
The synthesis of amino sugars and nucleotide sugars starts with the phosphorylation of N-Acetylmuramic acid (MurNac) through its transport from the periplasmic space to the cytoplasm. Once in the cytoplasm, MurNac and water undergo a reversible reaction through a N-acetylmuramic acid 6-phosphate etherase, producing a D-lactic acid and N-Acetyl-D-Glucosamine 6-phosphate. This latter compound can also be introduced into the cytoplasm through a phosphorylating PTS permase in the inner membrane that allows for the transport of N-Acetyl-D-glucosamine from the periplasmic space. N-Acetyl-D-Glucosamine 6-phosphate can also be obtained from chitin dependent reactions. Chitin is hydrated through a bifunctional chitinase to produce chitobiose. This in turn gets hydrated by a beta-hexosaminidase to produce N-acetyl-D-glucosamine. The latter undergoes an atp dependent phosphorylation leading to the production of N-Acetyl-D-Glucosamine 6-phosphate. N-Acetyl-D-Glucosamine 6-phosphate is then be deacetylated in order to produce Glucosamine 6-phosphate through a N-acetylglucosamine-6-phosphate deacetylase. This compound can either be isomerized or deaminated into Beta-D-fructofuranose 6-phosphate through a glucosamine-fructose-6-phosphate aminotransferase and a glucosamine-6-phosphate deaminase respectively. Glucosamine 6-phosphate undergoes a reversible reaction to glucosamine 1 phosphate through a phosphoglucosamine mutase. This compound is then acetylated through a bifunctional protein glmU to produce a N-Acetyl glucosamine 1-phosphate. N-Acetyl glucosamine 1-phosphate enters the nucleotide sugar synthesis by reacting with UTP and hydrogen ion through a bifunctional protein glmU releasing pyrophosphate and a Uridine diphosphate-N-acetylglucosamine.This compound can either be isomerized into a UDP-N-acetyl-D-mannosamine or undergo a reaction with phosphoenolpyruvic acid through UDP-N-acetylglucosamine 1-carboxyvinyltransferase releasing a phosphate and a UDP-N-Acetyl-alpha-D-glucosamine-enolpyruvate. UDP-N-acetyl-D-mannosamine undergoes a NAD dependent dehydrogenation through a UDP-N-acetyl-D-mannosamine dehydrogenase, releasing NADH, a hydrogen ion and a UDP-N-Acetyl-alpha-D-mannosaminuronate, This compound is then used in the production of enterobacterial common antigens. UDP-N-Acetyl-alpha-D-glucosamine-enolpyruvate is reduced through a NADPH dependent UDP-N-acetylenolpyruvoylglucosamine reductase, releasing a NADP and a UDP-N-acetyl-alpha-D-muramate. This compound is involved in the D-glutamine and D-glutamate metabolism.

Proteins:
Glucosamine-6-phosphate deaminase; ROK family protein; Uncharacterized protein; Phosphoglucosamine mutase; Glucose-1-phosphate thymidylyltransferase; Membrane protein; GDP-mannose 4,6-dehydratase; GDP-L-fucose synthase; N-acetylmuramic acid 6-phosphate etherase; Transporter

Genes in the diagram:
HMPREF9447_04743, nagB, HMPREF9447_01837, HMPREF9447_01822, HMPREF9447_01717, HMPREF9447_02990, HMPREF9447_03223, HMPREF9447_01982, HMPREF9447_03602, HMPREF9447_05156, gmd, fcl, murQ, HMPREF9447_01730, HMPREF9447_02141, HMPREF9447_05049, HMPREF9447_00020

Compounds and other labels in the diagram:
Acetic acid; Adenosine diphosphate; Adenosine triphosphate; ADP-glucose; Amino acid; Ammonium; Chitin; Chitobiose; D-Lactic acid; Galactose 1-phosphate; GDP-4-dehydro-6-deoxy-α-D-mannose; GDP-4-Dehydro-6-L-deoxygalactose; GDP-β-L-fucose; Glucosamine 6-phosphate; Glucose 6-phosphate; Guanosine diphosphate mannose; Guanosine triphosphate; Hydrogen Ion; meso-diaminopimelate; MurNAc; MurNAc-6-P; N-Acetyl-D-glucosamine; N-Acetyl-D-Glucosamine 6-Phosphate; NADP; NADPH; Phosphate; Protein; Pyrophosphate; Starch; Sucrose; UDP-galactose; Uridine diphosphate glucose; Water; α-D-Glucose; α-D-Glucose 1-phosphate; α-D-mannose; α-D-mannose 1-phosphate; α-D-Mannose 6-phosphate; β-D-fructofuranose 6-phosphate

Reactions among these elements:
1. Guanosine diphosphate mannose => Water + GDP-4-dehydro-6-deoxy-α-D-mannose; catalysed by GDP-mannose 4,6-dehydratase
2. Guanosine diphosphate mannose => GDP-4-Dehydro-6-L-deoxygalactose; catalysed by GDP-mannose 4,6-dehydratase
3. MurNAc-6-P + Water => D-Lactic acid + N-Acetyl-D-Glucosamine 6-Phosphate; catalysed by N-acetylmuramic acid 6-phosphate etherase
4. Glucosamine 6-phosphate + Water => Ammonium + β-D-fructofuranose 6-phosphate; catalysed by glucosamine-6-phosphate deaminase